L-methionine biosynthesis via de novo pathway in Bifidobacterium tibiigranuli

Class: Amino-acid biosynthesis. Proteins placed by automatic annotation (unreviewed entries).

Sub-pathway: L-homoserine from L-aspartate
Step 1 of 3: aspartate kinase (EC 2.7.2.4). Genes: DDE84_11350 (A0A5N6RVK0), DDE84_11355 (A0A5N6RZQ1)
  L-aspartate + ATP = 4-phospho-L-aspartate + ADP [RHEA:23776]
Step 2 of 3: aspartate-semialdehyde dehydrogenase (EC 1.2.1.11). Genes: asd (DDE84_11360, A0A5N6RYQ1)
  L-aspartate 4-semialdehyde + phosphate + NADP(+) = 4-phospho-L-aspartate + NADPH + H(+) [RHEA:24284]
Step 3 of 3: homoserine dehydrogenase (EC 1.1.1.3). Genes: DDE84_10135 (A0A5N6RZ25)
  L-homoserine + NAD(+) = L-aspartate 4-semialdehyde + NADH + H(+) [RHEA:15757]
  L-homoserine + NADP(+) = L-aspartate 4-semialdehyde + NADPH + H(+) [RHEA:15761]

Sub-pathway: L-methionine from L-homocysteine (MetE route)
Step 1 of 1: 5-methyltetrahydropteroyltriglutamate--homocysteine S-methyltransferase (EC 2.1.1.14). Genes: metE (DDE84_00430, A0A5N6S7A8)
  5-methyltetrahydropteroyltri-L-glutamate + L-homocysteine = tetrahydropteroyltri-L-glutamate + L-methionine [RHEA:21196]

Sub-pathway: O-acetyl-L-homoserine from L-homoserine
Step 1 of 1: homoserine O-acetyltransferase (EC 2.3.1.31). Genes: metAA (DDE84_03590, A0A5N6S6T9)
  L-homoserine + acetyl-CoA = O-acetyl-L-homoserine + CoA [RHEA:13701]
